Fatty acid biosynthesis in Rhizobium freirei PRF 81

Class: Lipid metabolism. Proteins placed by automatic annotation (unreviewed entries).

Member: enoyl-[acyl-carrier-protein] reductase (NADH) (EC 1.3.1.9). Genes: RHSP_22583 (N6TVD9), fabI (RHSP_01893, N6U916)
  a 2,3-saturated acyl-[ACP] + NAD(+) = a (2E)-enoyl-[ACP] + NADH + H(+) [RHEA:10240]
Member: 3-hydroxyacyl-[acyl-carrier-protein] dehydratase (EC 4.2.1.59); trans-2-decenoyl-[acyl-carrier-protein] isomerase (EC 5.3.3.14). Genes: fabA (RHSP_22658, N6UUF7)
  a (3R)-hydroxyacyl-[ACP] = a (2E)-enoyl-[ACP] + H2O [RHEA:13097]
  (3R)-hydroxydecanoyl-[ACP] = (2E)-decenoyl-[ACP] + H2O [RHEA:41860]
  (2E)-decenoyl-[ACP] = (3Z)-decenoyl-[ACP] [RHEA:23568]
Member: 3-oxoacyl-[acyl-carrier-protein] reductase (EC 1.1.1.100). Genes: nodG (RHSP_18564, N6U682)
  a (3R)-hydroxyacyl-[ACP] + NADP(+) = a 3-oxoacyl-[ACP] + NADPH + H(+) [RHEA:17397]
Member: beta-ketoacyl-[acyl-carrier-protein] synthase I (EC 2.3.1.41); beta-ketoacyl-[acyl-carrier-protein] synthase II (EC 2.3.1.179). Genes: RHSP_67470 (N6V265)
  a fatty acyl-[ACP] + malonyl-[ACP] + H(+) = a 3-oxoacyl-[ACP] + holo-[ACP] + CO2 [RHEA:22836]
  (9Z)-hexadecenoyl-[ACP] + malonyl-[ACP] + H(+) = 3-oxo-(11Z)-octadecenoyl-[ACP] + holo-[ACP] + CO2 [RHEA:55040]
Other members. Genes: acpP (RHSP_18559, N6TZF1), accB (RHSP_09396, N6V0G8), RHSP_83340 (N6VBQ5)
